# Cell cycle > mitosis and meiosis > meiotic recombination > meiotic double strand break processing

Organism: Cyanidioschyzon merolae
Source: MapMan bin assignment (Mercator4 X4, Ensembl Plants 39)

Cell cycle > mitosis and meiosis > meiotic recombination > meiotic double strand break processing > MRE11-RAD50-NBS1 (MRN) complex (2):
CYME_CMB035C, CYME_CMQ187C

Identifier: 13.3.6.3
Parent bin: Cell cycle > mitosis and meiosis > meiotic recombination
Child terms with annotated genes: Cell cycle > mitosis and meiosis > meiotic recombination > meiotic double strand break processing > MRE11-RAD50-NBS1 (MRN) complex (2)
